DTTP biosynthesis in Psychroflexus gondwanensis ACAM 44

Class: Pyrimidine metabolism. Proteins placed by automatic annotation (unreviewed entries).

Member: thymidylate synthase (EC 2.1.1.45). Genes: thyA (pgond44_10271, N1WV09)
  dUMP + (6R)-5,10-methylene-5,6,7,8-tetrahydrofolate = 7,8-dihydrofolate + dTMP [RHEA:12104]
